Organism: Marichromatium purpuratum 984, genome GCF_000224005.2 (Gammaproteobacteria); 6 of 6 orthologous groups of one pathway present.

- GdhA, Glutamate dehydrogenase (COG0334; EC 1.4.1.2;EC 1.4.1.4): MARPU_RS00505 (WP_005222050.1, 444 aa)
- GlnA, Glutamine synthetase (COG0174; EC 6.3.1.2): MARPU_RS16310 (WP_005224935.1, 468 aa)
- GltB1, Glutamate synthase domain 1 (COG0067; EC 1.4.1.13): MARPU_RS16150 (WP_005224904.1, 1551 aa)
- GltB2, Glutamate synthase domain 2 (COG0069; EC 1.4.1.13): MARPU_RS16150 (WP_005224904.1, 1551 aa)
- GltB3, Glutamate synthase domain 3 (COG0070; EC 1.4.1.13): MARPU_RS16150 (WP_005224904.1, 1551 aa)
- GltD, NADPH-dependent glutamate synthase small chain (COG0493; EC 1.4.1.13): MARPU_RS10695 (WP_005223300.1, 654 aa), MARPU_RS16145 (WP_005224903.1, 488 aa)

Pathway or system: Glutamine biosynthesis.
